Sec pathway in Lentibacillus amyloliquefaciens LAM0015

Genome GCF_001307805.1 (Bacilli); 7 of 9 orthologous groups present.

- SecA, Preprotein translocase subunit SecA (COG0653): AOX59_RS18275 (WP_068447768.1, 839 aa)
- SecE, Preprotein translocase subunit SecE (COG0690): AOX59_RS12935 (WP_082684205.1, 58 aa)
- SecG, Protein translocase subunit SecG (COG1314): AOX59_RS18675 (WP_068447918.1, 77 aa)
- SecY, Preprotein translocase subunit SecY (COG0201): AOX59_RS12760 (WP_068446079.1, 430 aa)
- Srp, Signal recognition particle GTPase Srp/Ffh (COG0541): AOX59_RS01795 (WP_068440993.1, 447 aa)
- FtsY, Signal recognition particle GTPase FtsY (COG0552): AOX59_RS01785 (WP_068440987.1, 333 aa)
- YidC, Membrane protein insertase Oxa1/YidC/SpoIIIJ (COG0706): AOX59_RS13755 (WP_068446403.1, 254 aa)
Not found in this genome: SecB (COG1952), Oxa1 (COG1422)
